A KEGG organism pathway
Organism: Herpailurus yagouaroundi (jaguarundi) (Eukaryotes > Animals > Mammals > Carnivora)
Genes are placed on KEGG's reference pathway by orthology. The organism may not use every step.

[Interactions and regulation (reference wiring, genes placed by orthology)]
  HHEX acts indirectly on PDX1.
  PDX1 induces expression of NR5A2.
  MNX1 acts indirectly on PDX1.
  ONECUT1 induces expression of PDX1.
  ONECUT1 induces expression of HNF1B and NEUROG3.
  NEUROG3 induces expression of NKX2-2, PAX6, PAX4 and NEUROD1.
  NKX2-2 acts indirectly on NKX6-1.
  HES1 inhibits NEUROG3.
  FOXA2 induces expression of PDX1.
  PDX1 induces expression of NKX6-1 and HNF4A.
  HNF4A induces expression of PKLR and SLC2A2.
  PAX6 induces expression of PDX1, IAPP, GCK and INS.
  HNF1A induces expression of HNF4A, HNF4G and FOXA3.
  NKX2-2 induces expression of INS, GCK and IAPP.
  NEUROD1 induces expression of INS, GCK and IAPP.

[Genes]
  INS (121023965): insulin [K04526]
  HES1 (121024515): transcription factor HES-1 [K06054]
  HNF4A (121012157): hepatocyte nuclear factor 4-alpha isoform X1 [K07292]
  SLC2A2 (121033988): solute carrier family 2, facilitated glucose transporter member 2 [K07593]
  PDX1 (121012777): insulin promoter factor 1 [K07594]
  HHEX (121036999): homeobox protein HEX [K08024]
  MNX1 (121024447): homeobox protein HB9 [K08025]
  ONECUT1 (121041724): one cut domain, family member 1 (hepatocyte nuclear factor 6) [K08026]
  NR5A2 (121021579): nuclear receptor subfamily 5 group A member 2 [K08027]
  NEUROG3 (121037509): neurogenin 3 [K08028]
  NKX2-2 (121012556): homeobox protein Nkx-2.2 [K08029]
  NKX6-1 (121033165): homeobox protein Nkx-6.1 [K08030]
  PAX6 (121043602): paired box protein 6 [K08031]
  PAX4 (121028988): paired box protein 4 [K08032]
  NEUROD1 (121030778): neurogenic differentiation factor 1 [K08033]
  HNF1B (121017084): transcription factor 2, hepatocyte nuclear factor 1-beta [K08034]
  FOXA2 (121012561): forkhead box protein A2, hepatocyte nuclear factor 3-beta [K08035]
  HNF1A (121010213): transcription factor 1, hepatocyte nuclear factor 1-alpha [K08036]
  HNF4G (121038102): hepatocyte nuclear factor 4-gamma [K08037]
  FOXA3 (121018639): forkhead box protein A3, hepatocyte nuclear factor 3-gamma [K08038]
  IAPP (121038846): islet amyloid polypeptide [K08039]
  BHLHA15 (121017574): class A basic helix-loop-helix protein 15 [K08040]
  PKLR (121015639): pyruvate kinase PKLR isoform X1 [K12406; EC 2.7.1.40]
  GCK (121016941): hexokinase-4 [K12407; EC 2.7.1.2]
  RFX6 (121029964): regulatory factor X 6 [K19521]

Name of this pathway: Maturity onset diabetes of the young - Herpailurus yagouaroundi (jaguarundi)
KEGG pathway pyu04950
Class: Human Diseases > Endocrine and metabolic disease
